Organism: Helianthus annuus
Source: MapMan bin assignment (PLAZA 5.0)

Component APC1 (1):
HanXRQChr14g0459601

Component APC4 (1):
HanXRQChr17g0551051

Component APC5 (1):
HanXRQChr10g0292821

MapMan bin: Cell cycle organisation > mitosis and meiosis > metaphase to anaphase transition > Anaphase-Promoting Complex/Cyclosome (APC/C)-dependent ubiquitination > APC/C E3 ubiquitin protein ligase complex > platform subcomplex
Identifier: 13.3.3.1.1.1
Parent bin: Cell cycle organisation > mitosis and meiosis > metaphase to anaphase transition > Anaphase-Promoting Complex/Cyclosome (APC/C)-dependent ubiquitination > APC/C E3 ubiquitin protein ligase complex
Child terms with annotated genes: Cell cycle organisation > mitosis and meiosis > metaphase to anaphase transition > Anaphase-Promoting Complex/Cyclosome (APC/C)-dependent ubiquitination > APC/C E3 ubiquitin protein ligase complex > platform subcomplex > component APC1 (1); Cell cycle organisation > mitosis and meiosis > metaphase to anaphase transition > Anaphase-Promoting Complex/Cyclosome (APC/C)-dependent ubiquitination > APC/C E3 ubiquitin protein ligase complex > platform subcomplex > component APC4 (1); Cell cycle organisation > mitosis and meiosis > metaphase to anaphase transition > Anaphase-Promoting Complex/Cyclosome (APC/C)-dependent ubiquitination > APC/C E3 ubiquitin protein ligase complex > platform subcomplex > component APC5 (1)
